# Protein biosynthesis > ribosome biogenesis > large ribosomal subunit (LSU) > LSU processome > pre-60S ribosomal subunit nuclear assembly > assembly factor (EBP2)

Organism: Zea mays
Source: MapMan bin assignment (MapMan store resource 537)

Genes assigned to this bin (2):
- LOC100382121 (uncharacterized LOC100382121)
- LOC100502519 (putative rRNA-processing protein EBP2-like protein)

Identifier: 17.1.2.2.1.5
Parent bin: Protein biosynthesis > ribosome biogenesis > large ribosomal subunit (LSU) > LSU processome > pre-60S ribosomal subunit nuclear assembly
